Organism: Lotus japonicus
Source: MapMan bin assignment (PLAZA 5.0)

Zinc metalloprotease (1):
Lj1g0025061

Zinc metalloprotease (1):
Lj1g0024026

Zinc metalloprotease (2):
Lj2g0010051 Lj6g0021937

MapMan bin: Protein homeostasis > proteolysis > metallopeptidase activities > M48 families
Identifier: 19.4.5.5
Parent bin: Protein homeostasis > proteolysis > metallopeptidase activities
Child terms with annotated genes: Protein homeostasis > proteolysis > metallopeptidase activities > M48 families > zinc metalloprotease (PGM48) (1); Protein homeostasis > proteolysis > metallopeptidase activities > M48 families > zinc metalloprotease (STE24) (1); Protein homeostasis > proteolysis > metallopeptidase activities > M48 families > zinc metalloprotease (OMA1) (2)
